Organism: Saccharum spontaneum

Inferred computationally, by protein orthology, from the curated rice pathway; names of forms and residue numbers follow that pathway's proteins.

Steps (the source gives no order; links and order are inferred where one step's product is used by another):

1. IAA/ABP1
Reaction: IAA + Homologues of ABP1 (LOC_Os12g34460) => IAA/ABP1
Compartment: plasma membrane
Where:
  IAA = indole-3-acetic acid
  Homologues of ABP1 (LOC_Os12g34460) = any of Sspon.02G0027920-1A, Sspon.02G0027920-3C, Sspon.02G0027920-1P, Sspon.02G0044220-2C
  IAA/ABP1 = complex of Homologues of ABP1 (LOC_Os12g34460), IAA
Leads to: step 2

2. IAA/ABP1/SKU5_CBP1
Reaction: IAA/ABP1 + SKU5_CBP1 => IAA/ABP1/SKU5_CBP1
Compartment: plasma membrane
Where:
  SKU5_CBP1 = any of Homologues of SKU5/CBP1 (LOC_Os10g36390), Homologues of SKU5/CBP1 (LOC_Os06g01490)
  Homologues of SKU5/CBP1 (LOC_Os10g36390) = any of Sspon.01G0021090-2B, Sspon.01G0021090-4D
  Homologues of SKU5/CBP1 (LOC_Os06g01490) = any of Sspon.08G0013070-2D, Sspon.08G0013070-1A
  IAA/ABP1/SKU5_CBP1 = complex of IAA/ABP1, SKU5_CBP1
Leads to: step 3

3. IAA/ABP release
Reaction: IAA/ABP1/SKU5_CBP1 [plasma membrane] => IAA/ABP1 [cytosol]
Leads to: step 5

4. Clathrin-mediated endocytosis of PIN protein
Reaction: PIN [plasma membrane] => PIN protein [endosome]
Where:
  PIN = any of Sspon.04G0031360-2D, Homologues of PIN 1b (LOC_OS11G04190), Homologues of PIN 1c (LOC_OS06G12610), Homologues of PIN 3a (LOC_OS01G45550), Sspon.03G0030270-2C, Homologues of PIN3b (LOC_OS05G50140)
  Homologues of PIN 1b (LOC_OS11G04190) = any of Sspon.05G0020310-1A, Sspon.05G0020310-3C
  Homologues of PIN 1c (LOC_OS06G12610) = any of Sspon.04G0003600-2P, Sspon.04G0003600-1P
  Homologues of PIN 3a (LOC_OS01G45550) = any of Sspon.03G0010360-2B, Sspon.03G0010360-3C, Sspon.03G0010360-1A
  Homologues of PIN3b (LOC_OS05G50140) = any of Sspon.08G0014070-3D, Sspon.08G0014070-2B
  PIN protein = any of Sspon.04G0031360-2D, Homologues of PIN 1b (LOC_OS11G04190), Homologues of PIN 1c (LOC_OS06G12610), Homologues of PIN 3a (LOC_OS01G45550), Sspon.03G0030270-2C, Homologues of PIN3b (LOC_OS05G50140)
Leads to: step 5

5. IAA efflux
Reaction: IAA/ABP1 [cytosol] + PIN protein [endosome] => Homologues of ABP1 (LOC_Os12g34460) [cytosol] + PIN/IAA [cytosol]
Where:
  PIN/IAA = complex of PIN protein, IAA
Leads to: step 6

6. IAA efflux into nucleus
Reaction: PIN/IAA [cytosol] => IAA [nucleoplasm]
Leads to: step 7

7. TIRI-IAA-AUX/IAA interaction (Auxin binds TIR1 and Aux/IAA)
Reaction: IAA + AUX/IAA protein + TIR1/AFB like => TIR1-IAA-AUX/IAA complex
Compartment: nucleoplasm
Where:
  AUX/IAA protein = any of Sspon.06G0013230-1A, Homologues of IAA/AUX (LOC_Os06g22870), Homologues of OsIAA10 - Auxin-responsive Aux/IAA gene family member (LOC_OS02G57250), Homologues of OsIAA11, Homologues of OsIAA13, Sspon.07G0010810-3D, Homologues of OsIAA18 - Auxin-responsive Aux/IAA gene family member (LOC_OS05G44810), Homologues of OsIAA19 - Auxin-responsive Aux/IAA gene family member (LOC_OS05G48590), Homologues of OsIAA2 - Auxin-responsive Aux/IAA gene family member (LOC_OS01G09450), Sspon.03G0024820-2B, Sspon.01G0023790-1P, Sspon.03G0034540-2D, Homologues of OsIAA7 - Auxin-responsive Aux/IAA gene family member (LOC_OS02G13520), Homologues of OsIAA9 - Auxin-responsive Aux/IAA gene family member (LOC_OS02G56120)
  Homologues of IAA/AUX (LOC_Os06g22870) = any of Sspon.08G0020950-2C, Sspon.08G0020950-1B, Sspon.08G0007190-1A
  Homologues of OsIAA10 - Auxin-responsive Aux/IAA gene family member (LOC_OS02G57250) = any of Sspon.04G0000570-1A, Sspon.04G0000570-3D
  Homologues of OsIAA11 = any of Sspon.01G0023790-1A, Sspon.01G0023790-3C
  Homologues of OsIAA13 = any of Sspon.01G0028160-2B, Sspon.01G0028160-1A, Sspon.01G0028160-4D
  Homologues of OsIAA18 - Auxin-responsive Aux/IAA gene family member (LOC_OS05G44810) = any of Sspon.07G0003900-1A, Sspon.07G0003900-4D, Sspon.07G0003900-2B
  Homologues of OsIAA19 - Auxin-responsive Aux/IAA gene family member (LOC_OS05G48590) = any of Sspon.07G0002380-3D, Sspon.07G0002380-2B, Sspon.07G0002380-1T
  Homologues of OsIAA2 - Auxin-responsive Aux/IAA gene family member (LOC_OS01G09450) = any of Sspon.03G0022760-1A, Sspon.03G0022760-3C, Sspon.03G0022760-2P, Sspon.03G0022760-2B
  Homologues of OsIAA7 - Auxin-responsive Aux/IAA gene family member (LOC_OS02G13520) = any of Sspon.04G0014810-3D, Sspon.04G0014810-1A
  Homologues of OsIAA9 - Auxin-responsive Aux/IAA gene family member (LOC_OS02G56120) = any of Sspon.04G0001230-2C, Sspon.04G0001230-1A, Sspon.04G0001230-3D
  TIR1/AFB like = any of Homologues of AFB like (LOC_Os03g08850), Homologues of TIR1, Homologues of AFB like (LOC_Os11g31620), Homologues of AFB2, Sspon.04G0022130-1B
  Homologues of AFB like (LOC_Os03g08850) = any of Sspon.01G0004790-2D, Sspon.01G0004790-1A
  Homologues of TIR1 = any of Sspon.07G0012970-2B, Sspon.07G0012970-4D, Sspon.07G0012970-3C
  Homologues of AFB like (LOC_Os11g31620) = any of Sspon.06G0014540-3C, Sspon.06G0014540-1A
  Homologues of AFB2 = any of Sspon.05G0012480-4D, Sspon.05G0033360-1C, Sspon.05G0012480-3C, Sspon.05G0033360-2D
  TIR1-IAA-AUX/IAA complex = complex of AUX/IAA protein, TIR1/AFB like, IAA
Leads to: step 8

8. Ubiquitination and degradation of AUX/IAA
Inputs: TIR1-IAA-AUX/IAA complex
Compartment: nucleoplasm

9. ARF inactivation by AUX/IAA
Reaction: ARF + AUX/IAA protein => AUX/IAA-ARF complex
Compartment: nucleoplasm
Where:
  ARF = any of Homologues of ARF (LOC_Os11g32110), Sspon.01G0019580-1A, Homologues of ARF (LOC_Os06g47150), Homologues of ARF (LOC_Os06g46410), Homologues of ARF (LOC_Os06g09660), Sspon.07G0002120-2C, Sspon.07G0004320-1T, Sspon.05G0000150-2D, Sspon.03G0006280-3C, Sspon.07G0021730-1P, Sspon.03G0027750-3D, Homologues of auxin response factor (LOC_OS12G29520), Homologues of auxin response factor 7 (LOC_OS02G35140), Homologues of auxin response factor 9 (LOC_OS04G36054)
  Homologues of ARF (LOC_Os11g32110) = any of Sspon.06G0032710-2D, Sspon.06G0032700-1C
  Homologues of ARF (LOC_Os06g47150) = any of Sspon.08G0018300-1B, Sspon.08G0018300-1P, Sspon.08G0018300-3D
  Homologues of ARF (LOC_Os06g46410) = any of Sspon.08G0025580-2D, Sspon.04G0017640-1P
  Homologues of ARF (LOC_Os06g09660) = any of Sspon.08G0022500-2C, Sspon.08G0022500-1B, Sspon.08G0029850-1D
  Homologues of auxin response factor (LOC_OS12G29520) = any of Sspon.02G0027120-1A, Sspon.02G0027120-1T, Sspon.02G0027120-4D, Sspon.02G0027120-2B, Sspon.02G0027120-3C
  Homologues of auxin response factor 7 (LOC_OS02G35140) = any of Sspon.04G0010200-3C, Sspon.04G0010200-2B
  Homologues of auxin response factor 9 (LOC_OS04G36054) = any of Sspon.05G0028050-1B, Sspon.05G0028050-2D, Sspon.05G0010840-2B, Sspon.05G0010840-3C
  AUX/IAA-ARF complex = complex of ARF, AUX/IAA protein

10. ROP activation
Reaction: ROP6 like-GDP => ROP6 like-GTP
Compartment: cytosol
Activators (+): Homologues of SPK1 like (LOC_Os03g21080)
Where:
  ROP6 like-GDP = any of ROP-GDP (LOC_Os02g02840-GDP), ROP-GDP (LOC_Os02g58730-GDP)
  ROP-GDP (LOC_Os02g02840-GDP) = complex of Sspon.04G0029550-3D, GDP
  ROP-GDP (LOC_Os02g58730-GDP) = complex of Homologues of ROP 6 Like (LOC_Os02g58730), GDP
  Homologues of ROP 6 Like (LOC_Os02g58730) = any of Sspon.04G0000100-3D, Sspon.04G0000100-2C
  ROP6 like-GTP = any of ROP-GTP (LOC_Os02g02840-GTP), ROP-GTP (LOC_Os02g58730-GTP)
  ROP-GTP (LOC_Os02g02840-GTP) = complex of Sspon.04G0029550-3D, GTP
  ROP-GTP (LOC_Os02g58730-GTP) = complex of Homologues of ROP 6 Like (LOC_Os02g58730), GTP
  Homologues of SPK1 like (LOC_Os03g21080) = any of Sspon.01G0038290-1T, Sspon.01G0038290-1B, Sspon.01G0038290-2D

Genes (95): Sspon.01G0004790-1A, Sspon.01G0004790-2D, Sspon.01G0019580-1A, Sspon.01G0021090-2B, Sspon.01G0021090-4D, Sspon.01G0023790-1A, Sspon.01G0023790-1P, Sspon.01G0023790-3C, Sspon.01G0028160-1A, Sspon.01G0028160-2B, Sspon.01G0028160-4D, Sspon.01G0038290-1B, Sspon.01G0038290-1T, Sspon.01G0038290-2D, Sspon.02G0027120-1A, Sspon.02G0027120-1T, Sspon.02G0027120-2B, Sspon.02G0027120-3C, Sspon.02G0027120-4D, Sspon.02G0027920-1A, Sspon.02G0027920-1P, Sspon.02G0027920-3C, Sspon.02G0044220-2C, Sspon.03G0006280-3C, Sspon.03G0010360-1A, Sspon.03G0010360-2B, Sspon.03G0010360-3C, Sspon.03G0022760-1A, Sspon.03G0022760-2B, Sspon.03G0022760-2P, Sspon.03G0022760-3C, Sspon.03G0024820-2B, Sspon.03G0027750-3D, Sspon.03G0030270-2C, Sspon.03G0034540-2D, Sspon.04G0000100-2C, Sspon.04G0000100-3D, Sspon.04G0000570-1A, Sspon.04G0000570-3D, Sspon.04G0001230-1A, Sspon.04G0001230-2C, Sspon.04G0001230-3D, Sspon.04G0003600-1P, Sspon.04G0003600-2P, Sspon.04G0010200-2B, Sspon.04G0010200-3C, Sspon.04G0014810-1A, Sspon.04G0014810-3D, Sspon.04G0017640-1P, Sspon.04G0022130-1B, Sspon.04G0029550-3D, Sspon.04G0031360-2D, Sspon.05G0000150-2D, Sspon.05G0010840-2B, Sspon.05G0010840-3C, Sspon.05G0012480-3C, Sspon.05G0012480-4D, Sspon.05G0020310-1A, Sspon.05G0020310-3C, Sspon.05G0028050-1B, Sspon.05G0028050-2D, Sspon.05G0033360-1C, Sspon.05G0033360-2D, Sspon.06G0013230-1A, Sspon.06G0014540-1A, Sspon.06G0014540-3C, Sspon.06G0032700-1C, Sspon.06G0032710-2D, Sspon.07G0002120-2C, Sspon.07G0002380-1T, Sspon.07G0002380-2B, Sspon.07G0002380-3D, Sspon.07G0003900-1A, Sspon.07G0003900-2B, Sspon.07G0003900-4D, Sspon.07G0004320-1T, Sspon.07G0010810-3D, Sspon.07G0012970-2B, Sspon.07G0012970-3C, Sspon.07G0012970-4D, Sspon.07G0021730-1P, Sspon.08G0007190-1A, Sspon.08G0013070-1A, Sspon.08G0013070-2D, Sspon.08G0014070-2B, Sspon.08G0014070-3D, Sspon.08G0018300-1B, Sspon.08G0018300-1P, Sspon.08G0018300-3D, Sspon.08G0020950-1B, Sspon.08G0020950-2C, Sspon.08G0022500-1B, Sspon.08G0022500-2C, Sspon.08G0025580-2D, Sspon.08G0029850-1D

Pathway: Auxin signalling
Plant Reactome R-SSP-5608118; GO: auxin-activated signaling pathway (GO:0009734)

Parent pathway: Hormone signaling, transport, and metabolism; Regulation of seed size